Peptidoglycan recycling in Ruania alba

Class: Cell wall biogenesis. Proteins placed by automatic annotation (unreviewed entries).

Member: anhydro-N-acetylmuramic acid kinase (EC 2.7.1.170). Genes: anmK (SAMN04488554_2600, A0A1H5L3S1)
  1,6-anhydro-N-acetyl-beta-muramate + ATP + H2O = N-acetyl-D-muramate 6-phosphate + ADP + H(+) [RHEA:24952]
